Murein Recycling in Clostridium citroniae WAL 17108
Subsystem of EMBL GEMs Clostridium citroniae WAL 17108, a genome-scale metabolic model of Clostridium citroniae WAL 17108. It holds 15 reactions and 10 genes.
The model file names no subsystems; reactions are grouped by the subsystem or pathway that their identifiers have in BiGG, VMH, KEGG or MetaCyc, so a group may be only a fragment of its pathway.

reaction | equation | compartment | EC | gene rule | PMID
ALAALAD: D-alanine-D-alanine dipeptidase | D-Alanyl-D-alanine + H2O -> 2 D-Alanine | cytosol | 3.4.13.22 | WP_007864962.1 | -
MDDEP4pp: Murein D,D-endopeptidase (murein4px4px4p) (periplasm) | H2O + Three disacharide linked murein units (tetrapeptide crosslinked tetrapeptide (A2pm->D-ala) & tetrapeptide corsslinked tetrapeptide (A2pm->D-ala)) (middle of chain) -> Three disacharide linked murein units (tetrapeptide crosslinked tetrapeptide (A2pm->D-ala), one uncrosslinked tetrapaptide) (middle of chain) | periplasm | - | - | -
MLTGY4pp: Murein lytic transglycosylase (murein4px4p4p) (periplasm) | Three disacharide linked murein units (tetrapeptide crosslinked tetrapeptide (A2pm->D-ala), one uncrosslinked tetrapaptide) (middle of chain) -> N-Acetyl-D-glucosamine(anhydrous)N-Acetylmuramyl-tetrapeptide + Two disacharide linked murein units, tetrapeptide corsslinked tetrapeptide (A2pm->D-ala) (middle of chain) | periplasm | - | WP_007858446.1 | -
AGM4PApp: N-Acetyl-D-glucosamine(anhydrous)N-Acetylmuramyl-tetrapeptide amidase (periplasm) | N-Acetyl-D-glucosamine(anhydrous)N-Acetylmuramyl-tetrapeptide + H2O -> L-alanine-D-glutamate-meso-2,6-diaminoheptanedioate-D-alanine + N-Acetyl-D-glucosamine(anhydrous)N-Acetylmuramic acid | periplasm | - | ABID13_RS10670 | -
4PEPTabcpp: Tetrapeptide (LalaDgluMdapDala) transport via ABC system (periplasm) | ATP [cytosol] + H2O [cytosol] + L-alanine-D-glutamate-meso-2,6-diaminoheptanedioate-D-alanine [periplasm] -> L-alanine-D-glutamate-meso-2,6-diaminoheptanedioate-D-alanine [cytosol] + ADP [cytosol] + H+ [cytosol] + Phosphate [cytosol] | several | - | (WP_007861093.1 and WP_007861121.1 and WP_007862278.1 and WP_007864463.1 and WP_040416229.1) or (WP_007861093.1 and WP_007861121.1 and WP_007862278.1 and WP_007866072.1 and WP_040416229.1) | -
4PCP: Tetrapeptide L,D-carboxypeptidase | L-alanine-D-glutamate-meso-2,6-diaminoheptanedioate-D-alanine + H2O -> L-alanine-D-glutamate-meso-2,6-diaminoheptanedioate + D-Alanine | cytosol | - | - | -
UM3PL: UDP-N-acetylmuramate:L-alanyl-gamma-D-glutamyl-meso-diaminopimelate ligase | L-alanine-D-glutamate-meso-2,6-diaminoheptanedioate + ATP + UDP-N-acetylmuramate -> ADP + H+ + Phosphate + UDP-N-acetylmuramoyl-L-alanyl-D-gamma-glutamyl-meso-2,6-diaminopimelate | cytosol | - | - | -
MDDEP1pp: Murein D,D-endopeptidase (murein4px4p) (periplasm) | H2O + Two disacharide linked murein units, tetrapeptide corsslinked tetrapeptide (A2pm->D-ala) (middle of chain) -> Two linked disacharide tetrapeptide murein units (uncrosslinked, middle of chain) | periplasm | - | - | -
MLTGY1pp: Murein lytic transglycosylase (murein4p4p) (periplasm) | Two linked disacharide tetrapeptide murein units (uncrosslinked, middle of chain) -> 2 N-Acetyl-D-glucosamine(anhydrous)N-Acetylmuramyl-tetrapeptide | periplasm | - | WP_007858446.1 | -
MLDEP1pp: Murein L,D-endopeptidase (murein3px3p) (periplasm) | H2O + Two disacharide linked murein units, tripeptide crosslinked tripeptide (A2pm->A2pm) (middle of chain) -> Two linked disacharide tripeptide murein units (uncrosslinked, middle of chain) | periplasm | - | WP_007871425.1 | -
MLTGY3pp: Murein lytic transglycosylase (murein3p3p) (periplasm) | Two linked disacharide tripeptide murein units (uncrosslinked, middle of chain) -> 2 N-Acetyl-D-glucosamine(anhydrous)N-Acetylmuramyl-tripeptide | periplasm | - | WP_007858446.1 | -
AGM3PApp: N-Acetyl-D-glucosamine(anhydrous)N-Acetylmuramyl-tripeptide amidase (periplasm) | N-Acetyl-D-glucosamine(anhydrous)N-Acetylmuramyl-tripeptide + H2O -> L-alanine-D-glutamate-meso-2,6-diaminoheptanedioate + N-Acetyl-D-glucosamine(anhydrous)N-Acetylmuramic acid | periplasm | - | ABID13_RS10670 | -
3PEPTabcpp: Tripeptide (LalaDgluMdap) transport via ABC system (periplasm) | ATP [cytosol] + H2O [cytosol] + L-alanine-D-glutamate-meso-2,6-diaminoheptanedioate [periplasm] -> L-alanine-D-glutamate-meso-2,6-diaminoheptanedioate [cytosol] + ADP [cytosol] + H+ [cytosol] + Phosphate [cytosol] | several | - | (WP_007861093.1 and WP_007861121.1 and WP_007862278.1 and WP_007864463.1 and WP_040416229.1) or (WP_007861093.1 and WP_007861121.1 and WP_007862278.1 and WP_007866072.1 and WP_040416229.1) | -
MLDEP2pp: Murein L,D-endopeptidase (murein5px3p) (periplasm) | H2O + Two disacharide linked murein units, pentapeptide corsslinked tripeptide (A2pm->A2pm) (middle of chain) -> Two linked disacharide pentapeptide and tripeptide murein units (uncrosslinked, middle of chain) | periplasm | - | WP_007871425.1 | -
MLTGY2pp: Murein lytic transglycosylase (murein4p3p) (periplasm) | Two linked disacharide tetrapeptide and tripeptide murein units (uncrosslinked, middle of chain) -> N-Acetyl-D-glucosamine(anhydrous)N-Acetylmuramyl-tripeptide + N-Acetyl-D-glucosamine(anhydrous)N-Acetylmuramyl-tetrapeptide | periplasm | - | WP_007858446.1 | -